Organism: Streptomyces parvus. Proteins placed by automatic annotation (unreviewed entries).

Other members. Genes: FY004_27300 (A0A5D4IJN0)

Pathway: protein glycosylation (protein modification) in Streptomyces parvus.
